Csf1r
Organism: Mus musculus (translated from human by orthology)
Modification: phosphorylation
Protein name: Macrophage colony-stimulating factor 1 receptor

Substrates and sites (the sources may list a subunit or partner of the modifying enzyme):
Csf1r: Tyr544 [PhosphoSite]; Tyr559 [KEA, PhosphoSite, RLIMS-P, SIGNOR, phosphoELM; PMID 15297464]; Tyr697 [PhosphoSite, SIGNOR, phosphoELM; PMID 15297464]; Tyr706 [PhosphoSite, SIGNOR; PMID 15297464]; Tyr721 [PhosphoSite, RLIMS-P, SIGNOR; PMID 15297464, 24336230]; Tyr807 [HPRD, KEA, PhosphoSite, RLIMS-P, SIGNOR, phosphoELM; PMID 15297464, 1833648, 7579387, 24336230]; Tyr921 [PhosphoSite]; Tyr974 [PhosphoSite]
Ctnnd1: Tyr228 [REACH, SIGNOR, Sparser; PMID 21049007]; Tyr883 [REACH, SIGNOR, Sparser; PMID 21049007]; Tyr904 [REACH, SIGNOR, Sparser; PMID 21049007]
Pdgfrb: Tyr750 [HPRD, PhosphoSite, phosphoELM]; Tyr856 [HPRD, PhosphoSite, phosphoELM]
Rasa1: Tyr451 [HPRD, PhosphoSite, phosphoELM]
Sh2b1: Tyr439 [phosphoELM]